D-Amino acid metabolism - Candidatus Planktophila versatilis
KEGG pathway pvs00470
Organism: Candidatus Planktophila versatilis (Prokaryotes > Bacteria > Actinomycetota > Planktophila)
The steps and any description are KEGG's general ones. This genome's genes are matched to them by orthology.
Class: Metabolism > Metabolism of other amino acids

[Reactions]
* cis-4-Hydroxy-D-proline => 1-Pyrroline-4-hydroxy-2-carboxylate. cis-4-Hydroxy-D-proline + Acceptor <=> 1-Pyrroline-4-hydroxy-2-carboxylate + Reduced acceptor (R11428, EC 1.5.99.-). Catalysed by D-hydroxyproline dehydrogenase subunit alpha: A1sIA79_03635.
* 1-Pyrroline-4-hydroxy-2-carboxylate => 2,5-Dioxopentanoate. 1-Pyrroline-4-hydroxy-2-carboxylate + H2O <=> 2,5-Dioxopentanoate + Ammonia (R02280, EC 3.5.4.22). Catalysed by 1-pyrroline-4-hydroxy-2-carboxylate deaminase: A1sIA79_03630.
* L-Alanine <=> D-Alanine (R00401, EC 5.1.1.1). Catalysed by alanine racemase: A1sIA79_05415.
* D-Alanine => D-Alanyl-D-alanine. ATP + 2 D-Alanine <=> ADP + Orthophosphate + D-Alanyl-D-alanine (R01150, EC 6.3.2.4). Catalysed by D-alanine-D-alanine ligase: A1sIA79_04135.
* D-Glutamine => D-Glutamate. D-Glutamine + H2O <=> D-Glutamate + Ammonia (R01579, EC 3.5.1.2). Catalysed by phosphoribosylformylglycinamidine synthase subunit PurQ / glutaminase: A1sIA79_06205.
* D-Glutamate => UDP-N-acetylmuramoyl-L-alanyl-D-glutamate. ATP + UDP-N-acetylmuramoyl-L-alanine + D-Glutamate <=> ADP + Orthophosphate + UDP-N-acetylmuramoyl-L-alanyl-D-glutamate (R02783, EC 6.3.2.9). Catalysed by UDP-N-acetylmuramoylalanine--D-glutamate ligase: A1sIA79_02625.
* L-Glutamate <=> D-Glutamate (R00260, EC 5.1.1.3). Catalysed by glutamate racemase: A1sIA79_01050.
* L-Proline <=> D-Proline (R01255, EC 5.1.1.4). Catalysed by proline racemase: A1sIA79_03625.
* LL-2,6-Diaminoheptanedioate <=> meso-2,6-Diaminoheptanedioate (R02735, EC 5.1.1.7). Catalysed by diaminopimelate epimerase: A1sIA79_04020.
* meso-2,6-Diaminoheptanedioate => L-Lysine. meso-2,6-Diaminoheptanedioate <=> L-Lysine + CO2 (R00451, EC 4.1.1.20). Catalysed by diaminopimelate decarboxylase: A1sIA79_01115.
